RNA processing > pre-mRNA splicing
Aegilops tauschii, MapMan bin assignment (PLAZA 5.0)

Identifier: 16.2
Parent bin: RNA processing
Child terms with annotated genes: RNA processing > pre-mRNA splicing > U2-type-intron-specific major spliceosome (61); RNA processing > pre-mRNA splicing > U1/U2/U4/U5-associated Sm accessory ribonucleoprotein complex (10); RNA processing > pre-mRNA splicing > U6-associated LSm accessory ribonucleoprotein complex (8); RNA processing > pre-mRNA splicing > U12-type-intron-specific minor spliceosome (9); RNA processing > pre-mRNA splicing > spliceosome-associated non-snRNP MOS4-associated complex (MAC) (20); RNA processing > pre-mRNA splicing > spliceosome-associated non-snRNP factor activities (25); RNA processing > pre-mRNA splicing > spliceosome assembly and disassembly (17); RNA processing > pre-mRNA splicing > intron-lariat-RNA degrading (1)

RNA processing > pre-mRNA splicing > U2-type-intron-specific major spliceosome (61):
- AET5Gv21083100
- AET4Gv20551400
- AET7Gv20809200
- AET7Gv20800500
- AET6Gv20368700
- AET2Gv21081100
- AET3Gv20596100
- AET1Gv20368700
- AET5Gv20479900
- AET7Gv20930700
- AET2Gv21084200
- AET1Gv20825200
- AET6Gv20726500
- AET6Gv20067100
- AET6Gv20379900
- AET5Gv20007000
- AET4Gv20306700
- AET5Gv20850000
- AET3Gv20930900
- AET2Gv20640200
- AET2Gv20469600
- AET3Gv20640800
- AET5Gv20062300
- AET6Gv20991100
- AET6Gv20574000
- AET7Gv21356100
- AET1Gv20251900
- AET4Gv20339700
- AET4Gv20577400
- AET1Gv20485900
- AET1Gv20951500
- AET5Gv20627100
- AET2Gv20798000
- AET2Gv21229300
- AET1Gv20441200
- AET7Gv21219100
- AET6Gv20277400
- AET2Gv20364700
- AET1Gv20412800
- AET1Gv20426400
- AET3Gv21172300
- AET3Gv20188400
- AET5Gv21176800
- AET4Gv20377000
- AET6Gv20296700
- AET7Gv20047600
- AET7Gv20932600
- AET4Gv20548300
- AET6Gv20503900
- AET1Gv20905000
- AET3Gv20228100
- AET7Gv20328100
- AET1Gv20321400
- AET5Gv20422000
- AET4Gv20775900
- AET7Gv20697000
- AET6Gv20870900
- AET5Gv21242800
- AET6Gv20075800
- AET1Gv20416600
- AET1Gv20797600

RNA processing > pre-mRNA splicing > U1/U2/U4/U5-associated Sm accessory ribonucleoprotein complex (10):
- AET2Gv20748800
- AET6Gv20390000
- AET3Gv21214400
- AET6Gv20214400
- AET2Gv20357300
- AET4Gv20832900
- AET4Gv20876200
- AET7Gv20759600
- AET7Gv21208500
- AET2Gv20552800

RNA processing > pre-mRNA splicing > U6-associated LSm accessory ribonucleoprotein complex (8):
- AET1Gv20591900
- AET1Gv21045900
- AET2Gv20643200
- AET2Gv20712900
- AET3Gv20400700
- AET3Gv20844000
- AET7Gv20754100
- AET7Gv20882600

RNA processing > pre-mRNA splicing > U12-type-intron-specific minor spliceosome (9):
- AET6Gv20249500
- AET5Gv20691300
- AET1Gv20450500
- AET3Gv20343100
- AET2Gv20250900
- AET2Gv21084100
- AET2Gv20625300
- AET6Gv20045100
- AET3Gv20393500

RNA processing > pre-mRNA splicing > spliceosome-associated non-snRNP MOS4-associated complex (MAC) (20):
AET6Gv20776900 AET5Gv20712800 AET4Gv20389400 AET6Gv20566300 AET7Gv20332900 AET4Gv20387100 AET2Gv20290000 AET3Gv20412500 AET7Gv20491900 AET7Gv20989100 AET5Gv21045000 AET4Gv20561600 AET3Gv20399800 AET7Gv20198900 AET5Gv20647900 AET1Gv20377400 AET1Gv20666800 AET6Gv20283300 AET7Gv20918700 AET4Gv20799000

RNA processing > pre-mRNA splicing > spliceosome-associated non-snRNP factor activities (25):
AET1Gv20125700, AET1Gv20274000, AET1Gv20570200, AET2Gv20019500, AET2Gv20222500, AET3Gv20291700, AET3Gv20438600, AET3Gv20548700, AET3Gv20630500, AET4Gv20038500, AET4Gv20089500, AET4Gv20274200, AET4Gv20289600, AET4Gv20395000, AET4Gv20395800, AET4Gv20442600, AET4Gv20887600, AET5Gv20000500, AET5Gv20223600, AET6Gv20863500, AET7Gv20126500, AET7Gv20384800, AET7Gv20661400, AET7Gv20694900, AET7Gv20777100

RNA processing > pre-mRNA splicing > spliceosome assembly and disassembly (17):
AET1Gv20593100, AET1Gv21045300, AET2Gv20296700, AET2Gv20335800, AET2Gv20484600, AET3Gv20486900, AET3Gv20638400, AET4Gv20082200, AET4Gv20474300, AET4Gv20614700, AET5Gv20147900, AET5Gv21231800, AET6Gv20055500, AET6Gv20928300, AET7Gv20393100, AET7Gv20503100, AET7Gv20747400

RNA processing > pre-mRNA splicing > intron-lariat-RNA degrading (1):
AET4Gv20118100
